A KEGG organism pathway
Organism: Microbacterium jiangjiandongii (Prokaryotes > Bacteria > Actinomycetota > Microbacterium)
The steps and any description are KEGG's general ones. This genome's genes are matched to them by orthology.
Only part of this genome's gene assignments is listed here.

## Reactions
- Benzylsuccinate => Benzylsuccinyl-CoA. Benzylsuccinate + Succinyl-CoA <=> Benzylsuccinyl-CoA + Succinate (R05588, EC 2.8.3.15). Catalysed by benzylsuccinate CoA-transferase BbsF subunit: QNO14_14660.

Name of this pathway: Toluene degradation - Microbacterium jiangjiandongii
KEGG pathway mji00623
Class: Metabolism > Xenobiotics biodegradation and metabolism
